Selenocompound metabolism - Frankliniella occidentalis (western flower thrips)
KEGG pathway foc00450
Organism: Frankliniella occidentalis (western flower thrips) (Eukaryotes > Animals > Insects > other Insecta)
The steps and any description are KEGG's general ones. This genome's genes are matched to them by orthology.
Class: Metabolism > Metabolism of other amino acids

Reactions:
* Hydrogen selenide => Selenophosphoric acid. ATP + Hydrogen selenide + H2O <=> AMP + Selenophosphoric acid + Orthophosphate (R03595, EC 2.7.9.3). Catalysed by selenide, water dikinase: Sps1 (113212143).
* O-Phosphoseryl-tRNA(Sec) + Selenophosphoric acid => L-Selenocysteinyl-tRNA(Sec). O-Phosphoseryl-tRNA(Sec) + Selenophosphoric acid + H2O <=> L-Selenocysteinyl-tRNA(Sec) + 2 Orthophosphate (R08224, EC 2.9.1.2). Catalysed by O-phospho-L-seryl-tRNASec:L-selenocysteinyl-tRNA synthase: 113205463.
* Selenate => Adenylyl selenate. ATP + Selenate <=> Diphosphate + Adenylyl selenate (R04929, EC 2.7.7.4). Catalysed by 3'-phosphoadenosine 5'-phosphosulfate synthase: Papss (113217648).
* Se-Methyl-L-selenocysteine => Methaneselenol. Se-Methyl-L-selenocysteine + H2O <=> Pyruvate + Ammonia + Methaneselenol (R09366, EC 4.4.1.1, 4.4.1.13). Catalysed by kynurenine---oxoglutarate transaminase / cysteine-S-conjugate beta-lyase / glutamine---phenylpyruvate transaminase: Kyat (113209061); cystathionine gamma-lyase: 113203847.
* Se-Methyl-L-selenocysteine => Methylselenopyruvate. Se-Methyl-L-selenocysteine + 4-Methylthio-2-oxobutanoic acid <=> Methylselenopyruvate + L-Methionine (R09373, EC 2.6.1.-). Catalysed by kynurenine---oxoglutarate transaminase / cysteine-S-conjugate beta-lyase / glutamine---phenylpyruvate transaminase: Kyat.
* L-Selenocystathionine => Selenohomocysteine. L-Selenocystathionine + H2O <=> Selenohomocysteine + Ammonia + Pyruvate (R04941, EC 4.4.1.13). Catalysed by kynurenine---oxoglutarate transaminase / cysteine-S-conjugate beta-lyase / glutamine---phenylpyruvate transaminase: Kyat.
* L-Selenomethionine => Methaneselenol. L-Selenomethionine + H2O <=> Methaneselenol + Ammonia + 2-Oxobutanoate (R04770, EC 4.4.1.1). Catalysed by cystathionine gamma-lyase: 113203847.
* L-Selenomethionine => Selenomethionyl-tRNA(Met). ATP + L-Selenomethionine + tRNA(Met) <=> AMP + Diphosphate + Selenomethionyl-tRNA(Met) (R04773, EC 6.1.1.10). Catalysed by methionyl-tRNA synthetase: MetRS-m (113208406), MetRS (113209124).
* L-Seryl-tRNA(Sec) => O-Phosphoseryl-tRNA(Sec). L-Seryl-tRNA(Sec) + ATP <=> O-Phosphoseryl-tRNA(Sec) + ADP (R08223, EC 2.7.1.164). Catalysed by O-phosphoseryl-tRNA(Sec) kinase: Pstk (113208904).
